Organism: Pseudomonas sihuiensis. Proteins placed by automatic annotation (unreviewed entries).

Sub-pathway: ppGpp from GDP
Step 1 of 1: guanosine-3',5'-bis(diphosphate) 3'-diphosphatase (EC 3.1.7.2). Genes: SAMN05216363_3697 (A0A1H2MLR3)
  guanosine 3',5'-bis(diphosphate) + H2O = GDP + diphosphate + H(+) [RHEA:14253]

Pathway: ppGpp biosynthesis (purine metabolism) in Pseudomonas sihuiensis.
